MapMan bin: Protein biosynthesis > ribosome biogenesis > small ribosomal subunit (SSU) > SSU processome > pre-40S ribosomal subunit nuclear assembly > UtpB module > assembly factor (UTP6)
Species: Malus domestica
Database: MapMan bin assignment (PLAZA 5.0)
Identifier: 17.1.3.2.1.3.6
Parent bin: Protein biosynthesis > ribosome biogenesis > small ribosomal subunit (SSU) > SSU processome > pre-40S ribosomal subunit nuclear assembly > UtpB module

Genes assigned to this bin (2):
- MD08G1079900
- MD15G1066800
